# Polyketide sugar unit biosynthesis - Lacticaseibacillus huelsenbergensis
KEGG pathway lhn00523
Organism: Lacticaseibacillus huelsenbergensis (Prokaryotes > Bacteria > Bacilli > Lacticaseibacillus)
Genes are placed on KEGG's reference pathway by orthology. The organism may not use every step.
Only part of this genome's gene assignments is listed here.
Class: Metabolism > Metabolism of terpenoids and polyketides

[Reactions]
dTDP-glucose => dTDP-4-oxo-6-deoxy-D-glucose. dTDP-glucose <=> dTDP-4-oxo-6-deoxy-D-glucose + H2O (R06513, EC 4.2.1.46). Catalysed by dTDP-glucose 4,6-dehydratase: rfbB (LHUE1_000161).
